Organism: Brassica oleracea
Source: MapMan bin assignment (PLAZA 5.0)

Synchrony regulator (2):
BolC9t54641H, BolC9t54647H

Regulatory protein (4):
BolC2t08185H, BolC2t12131H, BolC7t44922H, BolC9t53675H

Transcription factor (2):
BolC2t08313H, BolC7t43779H

Homolog pairing factor (1):
BolC6t39148H

Chromosome axis protein (1):
BolC4t21751H

Chromosome axis protein (2):
BolC4t23106H, BolC4t27810H

MapMan bin: Cell cycle organisation > mitosis and meiosis > meiotic recombination > meiotic initiation
Identifier: 13.3.5.1
Parent bin: Cell cycle organisation > mitosis and meiosis > meiotic recombination
Child terms with annotated genes: Cell cycle organisation > mitosis and meiosis > meiotic recombination > meiotic initiation > meiotic synchrony regulator (FST) (2); Cell cycle organisation > mitosis and meiosis > meiotic recombination > meiotic initiation > regulatory protein (DYAD/SWI1) (4); Cell cycle organisation > mitosis and meiosis > meiotic recombination > meiotic initiation > transcription factor (MMD1/DUET) (2); Cell cycle organisation > mitosis and meiosis > meiotic recombination > meiotic initiation > homolog pairing factor (ASY1) (1); Cell cycle organisation > mitosis and meiosis > meiotic recombination > meiotic initiation > chromosome axis protein (ASY3) (1); Cell cycle organisation > mitosis and meiosis > meiotic recombination > meiotic initiation > chromosome axis protein (ASY4) (2)
